A KEGG organism pathway
Organism: Lactobacillus johnsonii DPC 6026 (Prokaryotes > Bacteria > Bacilli > Lactobacillus)
The steps and any description are KEGG's general ones. This genome's genes are matched to them by orthology.

[Reactions]
Glycerone phosphate => D-Glyceraldehyde 3-phosphate. D-Glyceraldehyde 3-phosphate <=> Glycerone phosphate (R01015, EC 5.3.1.1). Catalysed by triosephosphate isomerase (TIM): LJP_1278c.
scyllo-Inositol <=> 2,4,6/3,5-Pentahydroxycyclohexanone. scyllo-Inositol + NADP+ <=> 2,4,6/3,5-Pentahydroxycyclohexanone + NADPH + H+ (R09954, EC 1.1.1.-). Catalysed by scyllo-inositol 2-dehydrogenase (NADP+): LJP_0165c.

Name of this pathway: Inositol phosphate metabolism - Lactobacillus johnsonii DPC 6026
KEGG pathway ljh00562
Class: Metabolism > Carbohydrate metabolism
